L-leucine biosynthesis in Ilyobacter polytropus DSM 2926

Class: Amino-acid biosynthesis. Proteins placed by automatic annotation (unreviewed entries).

Sub-pathway: L-leucine from 3-methyl-2-oxobutanoate
Step 1 of 4: 2-isopropylmalate synthase (EC 2.3.3.13). Genes: leuA (Ilyop_1164, E3H7Z3)
  3-methyl-2-oxobutanoate + acetyl-CoA + H2O = (2S)-2-isopropylmalate + CoA + H(+) [RHEA:21524]
Step 3 of 4: 3-isopropylmalate dehydrogenase (EC 1.1.1.85). Genes: leuB (Ilyop_1161, E3H7Z0)
  (2R,3S)-3-isopropylmalate + NAD(+) = 4-methyl-2-oxopentanoate + CO2 + NADH [RHEA:32271]
Step 4 of 4: branched-chain-amino-acid transaminase (EC 2.6.1.42). Genes: Ilyop_1691 (E3HA57)
  L-isoleucine + 2-oxoglutarate = (S)-3-methyl-2-oxopentanoate + L-glutamate [RHEA:24801]
  L-valine + 2-oxoglutarate = 3-methyl-2-oxobutanoate + L-glutamate [RHEA:24813]
  L-leucine + 2-oxoglutarate = 4-methyl-2-oxopentanoate + L-glutamate [RHEA:18321]
